One subsystem of EMBL GEMs Paenirhodobacter enshiensis DW2 9, a genome-scale metabolic model of Paenirhodobacter enshiensis DW2 9: 6 reactions and 5 genes.
The model file names no subsystems; reactions are grouped by the subsystem or pathway that their identifiers have in BiGG, VMH, KEGG or MetaCyc, so a group may be only a fragment of its pathway.

1. Adenosine 5'-phosphosulfate reductase;, EC 1.8.4.10
   Adenosine 5'-phosphosulfate + Reduced thioredoxin => AMP + 2 H+ + Sulfite + Oxidized thioredoxin  (cytosol)
   Genes: WP_051909348.1

2. Sulfite reductase (NADPH2), EC 1.8.1.2
   5 H+ + 3 NADPH + Sulfite => 3 H2O + Hydrogen sulfide + 3 NADP+  (cytosol)
   Genes: WP_036634048.1 and WP_036639180.1

3. Thiosulfate Reductase, EC 2.8.1.3
   2 Reduced glutathione + Thiosulfate <=> Oxidized glutathione + Hydrogen sulfide + Sulfite  (cytosol)

4. FMNH2 dependent monooxygenase
   Reduced FMN + O2 + Taurine => Aminoacetaldehyde + FMN + H+ + H2O + Sulfite  (cytosol)
   Genes: WP_036637320.1

5. Aminoacetaldehyde oxidation
   Aminoacetaldehyde + H2O + NAD+ => Glycine + 2 H+ + NADH  (cytosol)
   Genes: WP_051909780.1

6. Metanesulfonate reductase  NADPH2, EC 1.8.2.2
   3 H2O + 3 NADP+ + Methanethiol <=> 4 H+ + Methanesulfonate + 3 NADPH  (cytosol)

Subsystem: Sulfur metabolism